Glycine and Serine Metabolism in Stenotrophomonas daejeonensis JCM 16244
Subsystem of EMBL GEMs Stenotrophomonas daejeonensis JCM 16244, a genome-scale metabolic model of Stenotrophomonas daejeonensis JCM 16244. It holds 8 reactions and 8 genes.
The model file names no subsystems; reactions are grouped by the subsystem or pathway that their identifiers have in BiGG, VMH, KEGG or MetaCyc, so a group may be only a fragment of its pathway.

1. D-serine dehydrogenase (DSERDHr)
   NADP+ + D-Serine <-> 2-Aminomalonate semialdehyde + H+ + NADPH  (cytosol)
   Genes: WP_057639585.1

2. L-serine dehydrogenase (LSERDHr), EC 1.1.1.276
   NADP+ + L-Serine <-> 2-Aminomalonate semialdehyde + H+ + NADPH  (cytosol)
   Genes: WP_057639585.1

3. Glycine hydroxymethyltransferase, reversible (GHMT2r), EC 2.1.2.1
   L-Serine + 5,6,7,8-Tetrahydrofolate <-> Glycine + H2O + 5,10-Methylenetetrahydrofolate  (cytosol)
   Genes: WP_057639781.1

4. Glycine C-acetyltransferase (GLYAT), EC 2.3.1.37
   Acetyl-CoA + Glycine <-> L-2-Amino-3-oxobutanoate + CoA  (cytosol)
   Genes: WP_057639451.1

5. Phosphoglycerate dehydrogenase (PGCD), EC 1.1.1.95
   3-Phospho-D-glycerate + NAD+ -> 3-Phosphohydroxypyruvate + H+ + NADH  (cytosol)
   Genes: WP_057639820.1

6. Phosphoserine transaminase (PSERT), EC 2.6.1.52
   3-Phosphohydroxypyruvate + L-Glutamate -> 2-Oxoglutarate + O-Phospho-L-serine  (cytosol)
   Genes: WP_057641401.1

7. L-serine deaminase (SERD_L), EC 4.3.1.19
   L-Serine -> Ammonium + Pyruvate  (cytosol)
   Genes: WP_057640300.1 or WP_057640838.1

8. L-threonine dehydrogenase (THRD), EC 1.1.1.103
   NAD+ + L-Threonine -> L-2-Amino-3-oxobutanoate + H+ + NADH  (cytosol)
   Genes: WP_057639457.1